Glycolysis in Streptomyces radiopugnans

Class: Carbohydrate degradation. Proteins placed by automatic annotation (unreviewed entries).

Sub-pathway: D-glyceraldehyde 3-phosphate and glycerone phosphate from D-glucose
Step 2 of 4: glucose-6-phosphate isomerase (EC 5.3.1.9). Genes: pgi (SAMN05216481_101851, A0A1H9A2G1)
  alpha-D-glucose 6-phosphate = beta-D-fructose 6-phosphate [RHEA:11816]
Step 3 of 4: 6-phosphofructokinase (EC 2.7.1.11). Genes: pfkA (SAMN05216481_11351, A0A1H9I7M8)
  beta-D-fructose 6-phosphate + ATP = beta-D-fructose 1,6-bisphosphate + ADP + H(+) [RHEA:16109]
Step 4 of 4: fructose-bisphosphate aldolase (EC 4.1.2.13). Genes: SAMN05216481_12016 (A0A1H9JZA5)
  beta-D-fructose 1,6-bisphosphate = D-glyceraldehyde 3-phosphate + dihydroxyacetone phosphate [RHEA:14729]

Sub-pathway: D-glyceraldehyde 3-phosphate from glycerone phosphate
Step 1 of 1: triose-phosphate isomerase (EC 5.3.1.1). Genes: tpiA (SAMN05216481_101848, A0A1H9A4E2)
  D-glyceraldehyde 3-phosphate = dihydroxyacetone phosphate [RHEA:18585]

Sub-pathway: pyruvate from D-glyceraldehyde 3-phosphate
Step 2 of 5: phosphoglycerate kinase (EC 2.7.2.3). Genes: pgk (SAMN05216481_101847, A0A1H9A4C3)
  (2R)-3-phosphoglycerate + ATP = (2R)-3-phospho-glyceroyl phosphate + ADP [RHEA:14801]
Step 3 of 5: phosphoglycerate mutase (2,3-diphosphoglycerate-dependent) (EC 5.4.2.11); phosphoglycerate mutase (2,3-diphosphoglycerate-independent) (EC 5.4.2.12). Genes: gpmA (SAMN05216481_105109, A0A1H9EHM6)
  (2R)-2-phosphoglycerate = (2R)-3-phosphoglycerate [RHEA:15901]
Step 4 of 5: phosphopyruvate hydratase (EC 4.2.1.11). Genes: eno (SAMN05216481_110119, A0A1H9H5F8)
  (2R)-2-phosphoglycerate = phosphoenolpyruvate + H2O [RHEA:10164]
Step 5 of 5: pyruvate kinase (EC 2.7.1.40). Genes: SAMN05216481_101802 (A0A1H9A1H3), SAMN05216481_11354 (A0A1H9I7Q7)
  pyruvate + ATP = phosphoenolpyruvate + ADP + H(+) [RHEA:18157]

Not placed at a step:
Other members. Genes: SAMN05216481_101707 (A0A1H8ZTU9)
